Organism: Digitaria exilis
Source: MapMan bin assignment (PLAZA 5.0)

Genes assigned to this bin (6):
Dexi9B01G0020210, Dexi3B01G0011550, Dexi1B01G0007130, Dexi3A01G0011470, Dexi1A01G0007320, Dexi9A01G0020630

MapMan bin: Protein modification > phosphorylation > protein serine/threonine phosphatase superfamily > PPP Fe-Zn-dependent phosphatase families > PP2A-class  phosphatase complexes > regulatory component B2
Identifier: 18.4.25.1.2.4
Parent bin: Protein modification > phosphorylation > protein serine/threonine phosphatase superfamily > PPP Fe-Zn-dependent phosphatase families > PP2A-class  phosphatase complexes
